Organism: Jeotgalicoccus saudimassiliensis 13MG44, genome GCF_000756715.1 (Bacilli); 33 of 67 orthologous groups of one pathway present.

- DusA, tRNA-dihydrouridine synthase (COG0042; EC 1.3.1.91): RZ44_RS00125 (WP_035807271.1, 324 aa)
  (1) 5,6-dihydrouridine(20) in tRNA + NADP(+) = uridine(20) in tRNA + NADPH + H(+). (2) 5,6-dihydrouridine(20) in tRNA + NAD(+) = uridine(20) in tRNA + NADH + H(+)
- MiaA, tRNA A37 N6-isopentenylltransferase MiaA (COG0324; EC 2.5.1.75): RZ44_RS02765 (WP_035808224.1, 302 aa)
  adenosine(37) in tRNA + dimethylallyl diphosphate = N(6)-dimethylallyladenosine(37) in tRNA + diphosphate
- TsaB, tRNA A37 threonylcarbamoyladenosine modification protein TsaB (COG1214): RZ44_RS09955 (WP_035810947.1, 213 aa)
- TsaC, tRNA A37 threonylcarbamoyladenosine synthetase subunit TsaC/SUA5/YrdC (COG0009; EC 2.7.7.87): RZ44_RS09710 (WP_035810849.1, 349 aa)
  L-threonine + hydrogencarbonate + ATP = L-threonylcarbamoyladenylate + diphosphate + H2O
- TsaD, tRNA A37 threonylcarbamoyltransferase TsaD (COG0533; EC 2.3.1.234): RZ44_RS09965 (WP_035810952.1, 340 aa)
  L-threonylcarbamoyladenylate + adenosine(37) in tRNA = N(6)-L-threonylcarbamoyladenosine(37) in tRNA + AMP + H(+)
- TsaE, tRNA A37 threonylcarbamoyladenosine biosynthesis protein TsaE (COG0802): RZ44_RS09950 (WP_035810944.1, 153 aa)
- TrmB, tRNA G46 N7-methylase TrmB (COG0220; EC 2.1.1.33): RZ44_RS05435 (WP_035809323.1, 210 aa)
  guanosine(46) in tRNA + S-adenosyl-L-methionine = N(7)-methylguanosine(46) in tRNA + S-adenosyl-L-homocysteine
- TrmD, tRNA G37 N-methylase TrmD (COG0336; EC 2.1.1.228): RZ44_RS02500 (WP_035808111.1, 223 aa)
  guanosine(37) in tRNA + S-adenosyl-L-methionine = N(1)-methylguanosine(37) in tRNA + S-adenosyl-L-homocysteine + H(+)
- MnmA, tRNA U34 2-thiouridine synthase MnmA/TrmU, contains the PP-loop ATPase domain (COG0482; EC 2.8.1.13): RZ44_RS03430 (WP_035808518.1, 367 aa)
  S-sulfanyl-L-cysteinyl-[protein] + uridine(34) in tRNA + AH2 + ATP = 2-thiouridine(34) in tRNA + L-cysteinyl-[protein] + A + AMP + diphosphate + H(+)
- MnmE, tRNA U34 5-carboxymethylaminomethyl modifying GTPase MnmE/TrmE (COG0486): RZ44_RS07955 (WP_035810196.1, 458 aa)
- MnmG, tRNA U34 5-carboxymethylaminomethyl modifying enzyme MnmG/GidA (COG0445): RZ44_RS07960 (WP_035810198.1, 627 aa)
- PcnB, tRNA nucleotidyltransferase/poly(A) polymerase (COG0617; EC 2.7.7.72): RZ44_RS04205 (WP_052108790.1, 406 aa)
  a tRNA precursor + 2 CTP + ATP = a tRNA with a 3' CCA end + 3 diphosphate
- QueA, S-adenosylmethionine:tRNA-ribosyltransferase-isomerase (queuine synthetase) (COG0809; EC 2.4.99.17): RZ44_RS03305 (WP_035808464.1, 340 aa)
  7-aminomethyl-7-carbaguanosine(34) in tRNA + S-adenosyl-L-methionine = epoxyqueuosine(34) in tRNA + adenine + L-methionine + 2 H(+)
- QueD, 6-pyruvoyl-tetrahydropterin synthase (COG0720; EC 4.1.2.50): RZ44_RS07430 (WP_035810012.1, 144 aa)
  7,8-dihydroneopterin 3'-triphosphate + H2O = 6-carboxy-5,6,7,8-tetrahydropterin + triphosphate + acetaldehyde + 2 H(+)
- QueFC, NADPH-dependent 7-cyano-7-deazaguanine reductase QueF, C-terminal domain (COG0780; EC 1.7.1.13): RZ44_RS05285 (WP_035809254.1, 162 aa)
  7-aminomethyl-7-carbaguanine + 2 NADP(+) = 7-cyano-7-carbaguanine + 2 NADPH + 3 H(+)
- QueG, Epoxyqueuosine reductase QueG (queuosine biosynthesis) (COG1600; EC 1.17.99.6): RZ44_RS05985 (WP_035809544.1, 376 aa)
  epoxyqueuosine(34) in tRNA + AH2 = queuosine(34) in tRNA + A + H2O
- SpoU, tRNA G18 (ribose-2'-O)-methylase SpoU (COG0566; EC 2.1.1.34): RZ44_RS04975 (WP_035809164.1, 247 aa), RZ44_RS08795 (WP_035810494.1, 247 aa)
  guanosine(18) in tRNA + S-adenosyl-L-methionine = 2'-O-methylguanosine(18) in tRNA + S-adenosyl-L-homocysteine + H(+)
- TadA, tRNA(Arg) A34 adenosine deaminase TadA (COG0590; EC 3.5.4.33): RZ44_RS07340 (WP_035809978.1, 158 aa), RZ44_RS08905 (WP_035810540.1, 160 aa)
  adenosine(34) in tRNA + H2O + H(+) = inosine(34) in tRNA + NH4(+)
- RluF, tRNA(Tyr)-35 pseudouridylate synthase RluF (COG1187): RZ44_RS04040 (WP_035808753.1, 240 aa), RZ44_RS05455 (WP_035809327.1, 229 aa)
- Tgt, Queuine/archaeosine tRNA-ribosyltransferase (COG0343; EC 2.4.2.29): RZ44_RS03310 (WP_035808465.1, 381 aa)
  7-aminomethyl-7-carbaguanine + guanosine(34) in tRNA = 7-aminomethyl-7-carbaguanosine(34) in tRNA + guanine
- TilS, tRNA(Ile)-lysidine synthase TilS/MesJ or tRNA-C32 2-thiocytidine synthase TtcA (COG0037; EC 6.3.4.19;EC 2.8.1.-): RZ44_RS08650 (WP_052108932.1, 419 aa)
  cytidine(34) in tRNA(Ile2) + L-lysine + ATP = lysidine(34) in tRNA(Ile2) + AMP + diphosphate + H(+)
- TmcAL, tRNA(Met) C34-N4-acetylcytidine synthase TmcAL (COG1323; EC 6.3.4.-): RZ44_RS02165 (WP_035807970.1, 377 aa)
- Trm4, tRNA-C34 or C48 C5-methylase Trm4/Trm9 (COG0144; EC:2.1.1.229;EC 2.1.1.-): RZ44_RS02350 (WP_035808049.1, 433 aa)
  5-(carboxymethyl)uridine(34) in tRNA + S-adenosyl-L-methionine = 5-(2-methoxy-2-oxoethyl)uridine(34) in tRNA + S-adenosyl-L-homocysteine
- TrmA, tRNA/tmRNA/rRNA uracil-C5-methylase, TrmA/RlmC/RlmD family (COG2265; EC 2.1.1.35;EC 2.1.1.189;EC 2.1.1.190): RZ44_RS10670 (WP_035811258.1, 451 aa), RZ44_RS10760 (WP_052109075.1, 464 aa)
  uridine(54) in tRNA + S-adenosyl-L-methionine = 5-methyluridine(54) in tRNA + S-adenosyl-L-homocysteine + H(+); uridine(747) in 23S rRNA + S-adenosyl-L-methionine = 5-methyluridine(747) in 23S rRNA + S-adenosyl-L-homocysteine + H(+); uridine(1939) in 23S rRNA + S-adenosyl-L-methionine = 5-methyluridine(1939) in 23S rRNA + S-adenosyl-L-homocysteine + H(+)
- Dcm, tRNA-C38 C5-methylase DNMT2/TRDMT1 (COG0270; EC 2.1.1.204): RZ44_RS09200 (WP_141639015.1, 412 aa)
  cytidine(38) in tRNA + S-adenosyl-L-methionine = 5-methylcytidine(38) in tRNA + S-adenosyl-L-homocysteine + H(+)
- TapT, tRNA-U47 aminocarboxypropyltransferase TapT (COG1187; EC:2.5.1.25): RZ44_RS04040 (WP_035808753.1, 240 aa), RZ44_RS05455 (WP_035809327.1, 229 aa)
  a uridine in tRNA + S-adenosyl-L-methionine = a 3-[(3S)-3-amino-3-carboxypropyl]uridine in tRNA + S-methyl-5'-thioadenosine + H(+)
- TrmK, tRNA-A22 N1-methylase (COG2384; EC 2.1.1.217): RZ44_RS03685 (WP_035808622.1, 230 aa)
  adenosine(22) in tRNA + S-adenosyl-L-methionine = N(1)-methyladenosine(22) in tRNA + S-adenosyl-L-homocysteine + H(+)
- TrmL, tRNA(Leu) C34 or U34 (ribose-2'-O)-methylase TrmL, contains SPOUT domain (COG0219; EC 2.1.1.207): RZ44_RS05980 (WP_035809542.1, 155 aa)
  (1) cytidine(34) in tRNA + S-adenosyl-L-methionine = 2'-O-methylcytidine(34) in tRNA + S-adenosyl-L-homocysteine + H(+). (2) 5-carboxymethylaminomethyluridine(34) in tRNA(Leu) + S-adenosyl-L-methionine = 5-carboxymethylaminomethyl-2'-O-methyluridine(34) in tRNA(Leu) + S-adenosyl-L-homocysteine + H(+)
- TrmN6, tRNA1(Val) A37 N6-methylase TrmN6 (COG4123; EC 2.1.1.223): RZ44_RS08505 (WP_035810388.1, 246 aa)
  adenosine(37) in tRNA1(Val) + S-adenosyl-L-methionine = N(6)-methyladenosine(37) in tRNA1(Val) + S-adenosyl-L-homocysteine + H(+)
- TrmR, tRNA 5-hydroxyU34 O-methylase TrmR/YrrM (COG4122; EC 2.1.1.-): RZ44_RS03470 (WP_035808537.1, 202 aa)
- Trm14, tRNA-G6 N2-methylase Trm14 (COG0116; EC 2.1.1.256): RZ44_RS04270 (WP_035808861.1, 374 aa)
  guanosine(6) in tRNA + S-adenosyl-L-methionine = N(2)-methylguanosine(6) in tRNA + S-adenosyl-L-homocysteine + H(+)
- TruA, tRNA-U38,U39,U40 pseudouridine synthase TruA (COG0101; EC 5.4.99.12): RZ44_RS06405 (WP_052108862.1, 244 aa)
  uridine(38/39/40) in tRNA = pseudouridine(38/39/40) in tRNA
- TruB, tRNA-U55 pseudouridine synthase TruB (COG0130; EC 5.4.99.25): RZ44_RS02645 (WP_035808171.1, 316 aa)
  uridine(55) in tRNA = pseudouridine(55) in tRNA
Not found in this genome: MiaB (COG0621), MiaE (COG4445), TcdA (COG1179), Bud32 (COG3642), Pcc1 (COG2892), Trm11 (COG1041), MnmC (COG4121), QueC (COG0603), QueE (COG0602), CCA1 (COG1746), Cgi121 (COG1617), Gcd14 (COG2519), Pus10 (COG1258), SEN2 (COG1676), SelU (COG2603), Tan1 (COG1818), Thg1 (COG4021), TiaS (COG1571), TmcA (COG1444), Trl1 (COG5324), Trm5 (COG2520), Trm7 (COG0293), TrmFO (COG1206), TrmJ (COG0565), CmoB (COG0500), CmoM (COG2227), TrmO (COG1720), TrmY (COG1901), Trm1 (COG1867), Trm10 (COG2419), TruD (COG0585), Tyw1 (COG0731), Tyw3 (COG1590),  (COG2117)

Pathway or system: tRNA modification.
